Choline biosynthesis I

Organism: Trifolium pratense
Source: Plant Reactome R-TPR-1119556; GO: choline biosynthetic process (GO:0042425)

Inferred computationally, by protein orthology, from the curated rice pathway; names of forms and residue numbers follow that pathway's proteins.

Part of: Fatty acid and lipid metabolism

Steps in order:

Step 1. L-serine->ethanolamine+CO2
Inputs: L-Ser
Outputs: ETA + CO2
Takes place in: cytosol
Enzyme or catalyst: Homologues of Serine decarboxylase, carboxy-lyase activity (EC 4.1.1)
Where:
  L-Ser = L-serine zwitterion
  ETA = ethanolaminium(1+)
  Homologues of Serine decarboxylase = any of Tp57577_TGAC_v2_gene19722, Tp57577_TGAC_v2_gene30023, Tp57577_TGAC_v2_gene10146
Next: step 2

Step 2. ethanolamine+ATP->phosphoryl-ethanolamine+ADP
Inputs: ETA + ATP
Outputs: PETA + ADP
Takes place in: cytosol
Enzyme or catalyst: Homologues of Ethanolamine kinase, ethanolamine kinase activity (EC 2.7.1.82)
Where:
  PETA = O-phosphoethanolamine
  Homologues of Ethanolamine kinase = any of Tp57577_TGAC_v2_gene18590, Tp57577_TGAC_v2_gene17046, Tp57577_TGAC_v2_gene7057, Tp57577_TGAC_v2_gene19705
Next: step 3

Step 3. phosphoryl-ethanolamine+SAM->N-methylethanolamine phosphate+SAH
Inputs: PETA + AdoMet
Outputs: N-methylethanolamine phosphate + AdoHcy
Takes place in: cytosol
Where:
  AdoMet = S-adenosyl-L-methionine zwitterion
  AdoHcy = S-adenosyl-L-homocysteine zwitterion
Next: step 4

Step 4. N-methylethanolamine phosphate+SAM->N-dimethylethanolamine phosphate+SAH
Inputs: N-methylethanolamine phosphate + AdoMet
Outputs: N,N-dimethylethanolamine phosphate + AdoHcy
Takes place in: cytosol
Enzyme or catalyst: Homologues of Phosphoethanolamine N-methyltransferase, phosphoethanolamine N-methyltransferase activity (EC 2.1.1.103)
Where:
  Homologues of Phosphoethanolamine N-methyltransferase = any of LOC123914041, Tp57577_TGAC_v2_gene8622
Next: step 5

Step 5. N-dimethylethanolamine phosphate+SAM->phosphoryl-choline+SAH
Inputs: N,N-dimethylethanolamine phosphate + AdoMet
Outputs: ChoP + AdoHcy
Takes place in: cytosol
Where:
  ChoP = phosphocholine

Participating genes (9): LOC123914041, Tp57577_TGAC_v2_gene10146, Tp57577_TGAC_v2_gene17046, Tp57577_TGAC_v2_gene18590, Tp57577_TGAC_v2_gene19705, Tp57577_TGAC_v2_gene19722, Tp57577_TGAC_v2_gene30023, Tp57577_TGAC_v2_gene7057, Tp57577_TGAC_v2_gene8622